Glycolysis / Gluconeogenesis in Bdellovibrio exovorus JSS
Subsystem of EMBL GEMs Bdellovibrio exovorus JSS, a genome-scale metabolic model of Bdellovibrio exovorus JSS. It holds 16 reactions and 17 genes.
The model file names no subsystems; reactions are grouped by the subsystem or pathway that their identifiers have in BiGG, VMH, KEGG or MetaCyc, so a group may be only a fragment of its pathway.

- D-Glycerate 2-phosphate <-> H2O + Phosphoenolpyruvate in the cytosol. Enolase (EC 4.2.1.11), encoded by WP_015469421.1.
- ADP + H+ + Phosphoenolpyruvate -> ATP + Pyruvate in the cytosol. Pyruvate kinase (EC 2.7.1.40), encoded by WP_015469977.1 or WP_015470030.1.
- NAD+ + Dihydrolipolprotein -> H+ + NADH + Lipoylprotein in the cytosol. Glycine-cleavage complex (EC 1.8.1.4), encoded by WP_015469406.1.
- ATP + D-Glucose -> ADP + D-Glucose 6-phosphate + H+ in the cytosol. Hexokinase (D-glucose:ATP) (EC 2.7.1.2), encoded by WP_015468996.1.
- D-Glucose 6-phosphate <-> D-Fructose 6-phosphate in the cytosol. Glucose-6-phosphate isomerase (EC 5.3.1.9), encoded by WP_015470479.1.
- ATP + D-Fructose 6-phosphate -> ADP + D-Fructose 1,6-bisphosphate + H+ in the cytosol. Phosphofructokinase (EC 2.7.1.11), encoded by WP_015470829.1.
- D-Fructose 1,6-bisphosphate <-> Dihydroxyacetone phosphate + Glyceraldehyde 3-phosphate in the cytosol. Fructose-bisphosphate aldolase (EC 4.1.2.13), encoded by WP_015469727.1.
- Dihydroxyacetone phosphate <-> Glyceraldehyde 3-phosphate in the cytosol. Triose-phosphate isomerase (EC 5.3.1.1), encoded by WP_015469538.1 or WP_015469539.1.
- Glyceraldehyde 3-phosphate + NAD+ + Phosphate <-> 3-Phospho-D-glyceroyl phosphate + H+ + NADH in the cytosol. Glyceraldehyde-3-phosphate dehydrogenase (EC 1.2.1.59), encoded by WP_015469537.1.
- 3-Phospho-D-glyceroyl phosphate + H+ + NADPH -> Glyceraldehyde 3-phosphate + NADP+ + Phosphate in the cytosol. Glyceraldehyde-3-phosphate dehydrogenase (NAD(P)+) (phosphorylating) (EC 1.2.1.59), encoded by WP_015469537.1.
- 3-Phospho-D-glycerate + ATP <-> 3-Phospho-D-glyceroyl phosphate + ADP in the cytosol. Phosphoglycerate kinase (EC 2.7.2.3), encoded by WP_015469538.1.
- D-Fructose 1,6-bisphosphate + H2O -> D-Fructose 6-phosphate + Phosphate in the cytosol. Fructose-bisphosphatase (EC 3.1.3.11), encoded by WP_015470085.1.
- D-Glycerate 2-phosphate <-> 3-Phospho-D-glycerate in the cytosol. Phosphoglycerate mutase (EC 5.4.2.12), encoded by WP_015468966.1 or WP_015469494.1 or WP_015470520.1.
- Glycogen + Phosphate -> D-Glucose 1-phosphate in the cytosol. Glycogen phosphorylase, no gene assigned.
- ATP + D-Glucose 1-phosphate + H+ -> ADPglucose + Diphosphate in the cytosol. Glucose-1-phosphate adenylyltransferase (EC 2.7.7.27), encoded by WP_015470188.1.
- ADPglucose -> ADP + Glycogen + H+ in the cytosol. Glycogen synthase (ADPGlc) (EC 2.4.1.21), encoded by WP_083860497.1.

Genes: WP_015469421.1, WP_015469727.1, WP_015470085.1, WP_015469537.1, WP_015469406.1, WP_083860497.1, WP_015470188.1, WP_015468996.1, WP_015470829.1, WP_015470479.1, WP_015469538.1, WP_015468966.1, WP_015469494.1, WP_015470520.1, WP_015469977.1, WP_015470030.1, WP_015469539.1